(R)-pantothenate biosynthesis in Vibrio ordalii FS-238

Class: Cofactor biosynthesis. Proteins placed by automatic annotation (unreviewed entries).

Sub-pathway: (R)-pantoate from 3-methyl-2-oxobutanoate
Step 1 of 2: 3-methyl-2-oxobutanoate hydroxymethyltransferase (EC 2.1.2.11). Genes: panB (A1QS_16040, A0A853R6D0)
  (6R)-5,10-methylene-5,6,7,8-tetrahydrofolate + 3-methyl-2-oxobutanoate + H2O = 2-dehydropantoate + (6S)-5,6,7,8-tetrahydrofolate [RHEA:11824]
Step 2 of 2: 2-dehydropantoate 2-reductase (EC 1.1.1.169). Genes: A1QS_08725 (A0A853R3F6)
  (R)-pantoate + NADP(+) = 2-dehydropantoate + NADPH + H(+) [RHEA:16233]

Sub-pathway: (R)-pantothenate from (R)-pantoate and beta-alanine
Step 1 of 1: pantoate--beta-alanine ligase (AMP-forming) (EC 6.3.2.1). Genes: panC (A1QS_16045, A0A853R7A3)
  (R)-pantoate + beta-alanine + ATP = (R)-pantothenate + AMP + diphosphate + H(+) [RHEA:10912]
